Organism: Mollisia scopiformis. Proteins placed by automatic annotation (unreviewed entries).

Member: tetrahydrofolate synthase (EC 6.3.2.17). Genes: LY89DRAFT_653057 (A0A194WX68), LY89DRAFT_734180 (A0A194XAJ9), LY89DRAFT_679194 (A0A194XUB9), LY89DRAFT_703206 (A0A194XUV1)
  (6S)-5,6,7,8-tetrahydrofolyl-(gamma-L-Glu)(n) + L-glutamate + ATP = (6S)-5,6,7,8-tetrahydrofolyl-(gamma-L-Glu)(n+1) + ADP + phosphate + H(+) [RHEA:10580]
Other members. Genes: LY89DRAFT_722384 (A0A194WWN8)

Pathway: tetrahydrofolylpolyglutamate biosynthesis (cofactor biosynthesis) in Mollisia scopiformis.
